# Pyrimidine metabolism - Crassaminicella thermophila
KEGG pathway crs00240
Organism: Crassaminicella thermophila (Prokaryotes > Bacteria > Clostridia > Crassaminicella)
Genes are placed on KEGG's reference pathway by orthology. The organism may not use every step.
Class: Metabolism > Nucleotide metabolism

De novo pyrimidine biosynthesis, glutamine (+ PRPP) => UMP (module M00051, partly present)
1) L-Glutamine => Carbamoyl phosphate. 2 ATP + L-Glutamine + HCO3- + H2O <=> 2 ADP + Orthophosphate + L-Glutamate + Carbamoyl phosphate (R00575, EC 6.3.5.5). Catalysed by carbamoyl-phosphate synthase large subunit: carB (FQB35_00345); carbamoyl-phosphate synthase small subunit: carA (FQB35_00340).
2) Carbamoyl phosphate => N-Carbamoyl-L-aspartate. Carbamoyl phosphate + L-Aspartate <=> Orthophosphate + N-Carbamoyl-L-aspartate (R01397, EC 2.1.3.2). Catalysed by aspartate carbamoyltransferase regulatory subunit: FQB35_02295.
3) N-Carbamoyl-L-aspartate <=> (S)-Dihydroorotate. (S)-Dihydroorotate + H2O <=> N-Carbamoyl-L-aspartate (R01993, EC 3.5.2.3). Catalysed by dihydroorotase: FQB35_10850.
4) (S)-Dihydroorotate <=> Orotate. (S)-Dihydroorotate + NAD+ <=> Orotate + H+ + NADH (R01869, EC 1.3.1.14). Catalysed by dihydroorotate dehydrogenase electron transfer subunit: FQB35_13405; dihydroorotate dehydrogenase (NAD+) catalytic subunit: FQB35_13400.
5) Orotate + 5-Phospho-alpha-D-ribose 1-diphosphate <=> Orotidine 5'-phosphate. Orotidine 5'-phosphate + Diphosphate <=> Orotate + 5-Phospho-alpha-D-ribose 1-diphosphate (R01870, EC 2.4.2.10). Catalysed by orotate phosphoribosyltransferase: FQB35_00895.
6) Orotidine 5'-phosphate => UMP. Orotidine 5'-phosphate <=> UMP + CO2 (R00965, EC 4.1.1.23). Catalysed by orotidine-5'-phosphate decarboxylase: pyrF (FQB35_13410).

Pyrimidine degradation, uracil => beta-alanine, thymine => 3-aminoisobutanoate (module M00046, partly present)
1) Uracil <=> 5,6-Dihydrouracil. 5,6-Dihydrouracil + NAD+ <=> Uracil + NADH + H+ (R00977, EC 1.3.1.1). Catalysed by dihydropyrimidine dehydrogenase (NAD+) subunit PreT: FQB35_04725; dihydropyrimidine dehydrogenase (NAD+) subunit PreA: preA (FQB35_04730).
2) 5,6-Dihydrouracil <=> 3-Ureidopropionate. 5,6-Dihydrouracil + H2O <=> 3-Ureidopropionate (R02269, EC 3.5.2.2). Catalysed by dihydropyrimidinase: hydA (FQB35_05090).
3) 3-Ureidopropionate => beta-Alanine. Reaction R00905. No gene is listed for this step.
4) New starting compound: Thymine <=> (R)-5,6-Dihydrothymine. (R)-5,6-Dihydrothymine + NAD+ <=> Thymine + NADH + H+ (R11026, EC 1.3.1.1). Catalysed by dihydropyrimidine dehydrogenase (NAD+) subunit PreT: FQB35_04725; dihydropyrimidine dehydrogenase (NAD+) subunit PreA: preA.
5) (R)-5,6-Dihydrothymine <=> (R)-3-Ureidoisobutyrate. (R)-5,6-Dihydrothymine + H2O <=> (R)-3-Ureidoisobutyrate (R03055, EC 3.5.2.2). Catalysed by dihydropyrimidinase: hydA.
6) (R)-3-Ureidoisobutyrate => (R)-3-Amino-2-methylpropanoate. Reaction R04666. No gene is listed for this step.

Pyrimidine ribonucleotide biosynthesis, UMP => UDP/UTP,CDP/CTP (module M00052, partly present)
1) UMP <=> UDP. ATP + UMP <=> ADP + UDP (R00158, EC 2.7.4.22). Catalysed by uridylate kinase: FQB35_07565.
2) UDP <=> UTP. Reaction R00156. No gene is listed for this step.
3) UTP => CTP. ATP + UTP + Ammonia <=> ADP + Orthophosphate + CTP (R00571, EC 6.3.4.2). Catalysed by CTP synthase: FQB35_13795. Alternatively: ATP + UTP + L-Glutamine + H2O <=> ADP + Orthophosphate + CTP + L-Glutamate (R00573, EC 6.3.4.2). Catalysed by CTP synthase: FQB35_13795.
4) CTP <=> CDP. Reaction R00570. No gene is listed for this step.

Pyrimidine deoxyribonucleotide biosynthesis, UDP => dTTP (module M00938, partly present)
1) UDP => dUDP. Reaction R02018. No gene is listed for this step.
2) dUDP <=> dUTP. Reaction R02331. No gene is listed for this step.
3) dUTP => dUMP. dUTP + H2O <=> dUMP + Diphosphate (R02100, EC 3.6.1.23). Catalysed by dUTP diphosphatase: FQB35_07455.
4) dUMP => dTMP. 5,10-Methylenetetrahydrofolate + dUMP + NADPH + H+ <=> Tetrahydrofolate + dTMP + NADP+ (R06613, EC 2.1.1.148). Catalysed by thymidylate synthase (FAD): FQB35_01530.
5) dTMP => dTDP. ATP + dTMP <=> ADP + dTDP (R02094, EC 2.7.4.9). Catalysed by dTMP kinase: FQB35_14600.
6) dTDP <=> dTTP. Reaction R02093. No gene is listed for this step.

Further reactions
- Uracil => UMP. UMP + Diphosphate <=> Uracil + 5-Phospho-alpha-D-ribose 1-diphosphate (R00966, EC 2.4.2.9). Catalysed by uracil phosphoribosyltransferase: FQB35_13665; pyrimidine operon attenuation protein / uracil phosphoribosyltransferase: pyrR (FQB35_06170).
- UMP => Uridine. UMP + H2O <=> Uridine + Orthophosphate (R00963, EC 3.1.3.5). Catalysed by 5'/3'-nucleotidase: surE (FQB35_07265).
- Uridine => UMP. ATP + Uridine <=> ADP + UMP (R00964, EC 2.7.1.48). Catalysed by uridine kinase: FQB35_06860.
- Uracil <=> Pseudouridine 5'-phosphate. Uracil + D-Ribose 5-phosphate <=> Pseudouridine 5'-phosphate + H2O (R01055, EC 4.2.1.70). Catalysed by pseudouridylate synthase: FQB35_12080.
- Uridine => UMP. UTP + Uridine <=> UDP + UMP (R00967). Catalysed by uridine kinase: FQB35_06860.
- Uridine => UMP. GTP + Uridine <=> GDP + UMP (R00968, EC 2.7.1.48). Catalysed by uridine kinase: FQB35_06860.
- Uridine => UMP. ITP + Uridine <=> IDP + UMP (R00970). Catalysed by uridine kinase: FQB35_06860.
- Uridine <=> Uracil. Uridine + Orthophosphate <=> Uracil + alpha-D-Ribose 1-phosphate (R01876, EC 2.4.2.2, 2.4.2.3). Catalysed by pyrimidine-nucleoside phosphorylase: FQB35_08625; uridine phosphorylase: FQB35_12370.
- Uridine => UMP. dGTP + Uridine <=> dGDP + UMP (R01880). Catalysed by uridine kinase: FQB35_06860.
- Uridine => UMP. dTTP + Uridine <=> dTDP + UMP (R02097). Catalysed by uridine kinase: FQB35_06860.
- Uridine => UMP. dCTP + Uridine <=> dCDP + UMP (R02327). Catalysed by uridine kinase: FQB35_06860.
- Uridine => UMP. dUTP + Uridine <=> dUDP + UMP (R02332). Catalysed by uridine kinase: FQB35_06860.
- dUMP => dUDP. ATP + dUMP <=> ADP + dUDP (R02098, EC 2.7.4.9). Catalysed by dTMP kinase: FQB35_14600.
- dUMP => Deoxyuridine. dUMP + H2O <=> Deoxyuridine + Orthophosphate (R02102, EC 3.1.3.5). Catalysed by 5'/3'-nucleotidase: surE.
- Deoxyuridine => dUMP. ATP + Deoxyuridine <=> ADP + dUMP (R02099, EC 2.7.1.21). Catalysed by thymidine kinase: FQB35_08910.
- Deoxyuridine <=> Uracil. Deoxyuridine + Orthophosphate <=> Uracil + 2-Deoxy-D-ribose 1-phosphate (R02484, EC 2.4.2.2, 2.4.2.3). Catalysed by pyrimidine-nucleoside phosphorylase: FQB35_08625; uridine phosphorylase: FQB35_12370.
- dTMP => Thymidine. dTMP + H2O <=> Thymidine + Orthophosphate (R01569, EC 3.1.3.5). Catalysed by 5'/3'-nucleotidase: surE.
- Thymidine => dTMP. ATP + Thymidine <=> ADP + dTMP (R01567, EC 2.7.1.21). Catalysed by thymidine kinase: FQB35_08910.
- Thymidine <=> Thymine + 2-Deoxy-D-ribose 1-phosphate. Thymidine + Orthophosphate <=> Thymine + 2-Deoxy-D-ribose 1-phosphate (R01570, EC 2.4.2.2). Catalysed by pyrimidine-nucleoside phosphorylase: FQB35_08625.
- dTTP => dTMP. dTTP + H2O <=> dTMP + Diphosphate (R11323, EC 3.6.1.-). Catalysed by nucleoside triphosphate pyrophosphatase: maf (FQB35_07915).
- UTP => UMP. UTP + H2O <=> UMP + Diphosphate (R00662, EC 3.6.1.-). Catalysed by nucleoside triphosphate pyrophosphatase: maf.
- UTP => dUTP. UTP + Formate <=> dUTP + CO2 + H2O (R11635, EC 1.1.98.6). Catalysed by ribonucleoside-triphosphate reductase (formate): FQB35_00900.
- CTP => CMP. CTP + H2O <=> CMP + Diphosphate (R00515, EC 3.6.1.-). Catalysed by nucleoside triphosphate pyrophosphatase: maf.
- Cytosine <=> Cytidine. Cytidine + Orthophosphate <=> Cytosine + alpha-D-Ribose 1-phosphate (R02296, EC 2.4.2.2). Catalysed by pyrimidine-nucleoside phosphorylase: FQB35_08625.
- Cytidine => CMP. ATP + Cytidine <=> ADP + CMP (R00513, EC 2.7.1.48). Catalysed by uridine kinase: FQB35_06860.
- CMP => Cytidine. CMP + H2O <=> Cytidine + Orthophosphate (R00511, EC 3.1.3.5). Catalysed by 5'/3'-nucleotidase: surE.
- Cytidine => CMP. UTP + Cytidine <=> UDP + CMP (R00516). Catalysed by uridine kinase: FQB35_06860.
- CMP <=> CDP. ATP + CMP <=> ADP + CDP (R00512, EC 2.7.4.25). Catalysed by CMP/dCMP kinase: FQB35_07225.
- dCMP => dUMP. dCMP + H2O <=> dUMP + Ammonia (R01663, EC 3.5.4.12). Catalysed by dCMP deaminase: FQB35_13660.
- dCMP => Deoxycytidine. dCMP + H2O <=> Deoxycytidine + Orthophosphate (R01664, EC 3.1.3.5). Catalysed by 5'/3'-nucleotidase: surE.
- dCMP <=> dCDP. ATP + dCMP <=> ADP + dCDP (R01665, EC 2.7.4.25). Catalysed by CMP/dCMP kinase: FQB35_07225.
- Deoxycytidine => Deoxyuridine. Deoxycytidine + H2O <=> Deoxyuridine + Ammonia (R02485, EC 3.5.4.5). Catalysed by cytidine deaminase: FQB35_08630.
- Cytidine => CMP. GTP + Cytidine <=> GDP + CMP (R00517, EC 2.7.1.48). Catalysed by uridine kinase: FQB35_06860.
- Cytidine => CMP. dATP + Cytidine <=> dADP + CMP (R01548). Catalysed by uridine kinase: FQB35_06860.
- Cytidine => Uridine. Cytidine + H2O <=> Uridine + Ammonia (R01878, EC 3.5.4.5). Catalysed by cytidine deaminase: FQB35_08630.
- Cytidine => CMP. dGTP + Cytidine <=> dGDP + CMP (R02091). Catalysed by uridine kinase: FQB35_06860.
- Cytidine => CMP. dCTP + Cytidine <=> dCDP + CMP (R02371). Catalysed by uridine kinase: FQB35_06860.
- Cytidine => CMP. dUTP + Cytidine <=> dUDP + CMP (R02372). Catalysed by uridine kinase: FQB35_06860.
- CTP => dCTP. CTP + Formate <=> dCTP + CO2 + H2O (R11636, EC 1.1.98.6). Catalysed by ribonucleoside-triphosphate reductase (formate): FQB35_00900.
- Pseudouridine => Pseudouridine 5'-phosphate. ATP + Pseudouridine <=> ADP + Pseudouridine 5'-phosphate (R03315, EC 2.7.1.83). Catalysed by pseudouridine kinase: FQB35_12075.
- 3'-UMP => Uridine. 3'-UMP + H2O <=> Uridine + Orthophosphate (R01877, EC 3.1.3.6). Catalysed by 5'/3'-nucleotidase: surE.
- 3'-CMP => Cytidine. 3'-CMP + H2O <=> Cytidine + Orthophosphate (R02370, EC 3.1.3.6). Catalysed by 5'/3'-nucleotidase: surE.
